# Photosynthesis > photophosphorylation > chlororespiration > NADH dehydrogenase-like (NDH) complex > assembly and maintenance > assembly factor (CRR1)

Organism: Oryza sativa Kitaake
Source: MapMan bin assignment (PLAZA 5.0)

Genes assigned to this bin (2):
- OsKitaake03g014801
- OsKitaake03g015900

Identifier: 1.1.8.1.6.3
Parent bin: Photosynthesis > photophosphorylation > chlororespiration > NADH dehydrogenase-like (NDH) complex > assembly and maintenance
